RNA biosynthesis > RNA polymerase II-dependent transcription > transcription co-activation > TFIId complex > component TAF11
Hordeum vulgare, MapMan bin assignment (PLAZA 5.0)

Identifier: 15.3.4.2.7
Parent bin: RNA biosynthesis > RNA polymerase II-dependent transcription > transcription co-activation > TFIId complex

Genes assigned to this bin (1):
- Horvu_MOREX_3H01G371700
